Organism: Pisum sativum
Source: MapMan bin assignment (PLAZA 5.0)

Genes assigned to this bin (1):
- Psat5g101840

MapMan bin: Protein homeostasis > ubiquitin-proteasome system > ubiquitin-fold protein deconjugation > ubiquitin deconjugation > UBP deubiquitinase activities > deubiquitinase (UBP1-2)
Identifier: 19.2.3.1.1.1
Parent bin: Protein homeostasis > ubiquitin-proteasome system > ubiquitin-fold protein deconjugation > ubiquitin deconjugation > UBP deubiquitinase activities
